tRNA modification in Gymnodinialimonas ceratoperidinii J12C1-MA-4

Genome GCF_019297855.1 (Alphaproteobacteria); 35 of 67 orthologous groups present.

- DusA, tRNA-dihydrouridine synthase (COG0042; EC 1.3.1.91): KYE46_RS09850 (WP_219000453.1, 329 aa), KYE46_RS10225 (WP_219000525.1, 328 aa)
  (1) 5,6-dihydrouridine(20) in tRNA + NADP(+) = uridine(20) in tRNA + NADPH + H(+). (2) 5,6-dihydrouridine(20) in tRNA + NAD(+) = uridine(20) in tRNA + NADH + H(+)
- MiaA, tRNA A37 N6-isopentenylltransferase MiaA (COG0324; EC 2.5.1.75): KYE46_RS11035 (WP_219000676.1, 288 aa)
  adenosine(37) in tRNA + dimethylallyl diphosphate = N(6)-dimethylallyladenosine(37) in tRNA + diphosphate
- MiaB, tRNA A37 methylthiotransferase MiaB (COG0621; EC 2.8.4.3): KYE46_RS02265 (WP_219003179.1, 423 aa), KYE46_RS15415 (WP_219005132.1, 455 aa), KYE46_RS16850 (WP_219002299.1, 437 aa)
  N(6)-dimethylallyladenosine(37) in tRNA + (sulfur carrier)-SH + AH2 + 2 S-adenosyl-L-methionine = 2-methylsulfanyl-N(6)-dimethylallyladenosine(37) in tRNA + (sulfur carrier)-H + 5'-deoxyadenosine + L-methionine + A + S-adenosyl-L-homocysteine + 2 H(+)
- TsaB, tRNA A37 threonylcarbamoyladenosine modification protein TsaB (COG1214): KYE46_RS04460 (WP_219003746.1, 215 aa)
- TsaC, tRNA A37 threonylcarbamoyladenosine synthetase subunit TsaC/SUA5/YrdC (COG0009; EC 2.7.7.87): KYE46_RS03610 (WP_219003513.1, 314 aa)
  L-threonine + hydrogencarbonate + ATP = L-threonylcarbamoyladenylate + diphosphate + H2O
- TsaD, tRNA A37 threonylcarbamoyltransferase TsaD (COG0533; EC 2.3.1.234): KYE46_RS02510 (WP_219003238.1, 354 aa)
  L-threonylcarbamoyladenylate + adenosine(37) in tRNA = N(6)-L-threonylcarbamoyladenosine(37) in tRNA + AMP + H(+)
- TsaE, tRNA A37 threonylcarbamoyladenosine biosynthesis protein TsaE (COG0802): KYE46_RS02605 (WP_219003259.1, 176 aa)
- TrmB, tRNA G46 N7-methylase TrmB (COG0220; EC 2.1.1.33): KYE46_RS16805 (WP_219002292.1, 235 aa)
  guanosine(46) in tRNA + S-adenosyl-L-methionine = N(7)-methylguanosine(46) in tRNA + S-adenosyl-L-homocysteine
- TrmD, tRNA G37 N-methylase TrmD (COG0336; EC 2.1.1.228): KYE46_RS16730 (WP_219002273.1, 270 aa)
  guanosine(37) in tRNA + S-adenosyl-L-methionine = N(1)-methylguanosine(37) in tRNA + S-adenosyl-L-homocysteine + H(+)
- MnmA, tRNA U34 2-thiouridine synthase MnmA/TrmU, contains the PP-loop ATPase domain (COG0482; EC 2.8.1.13): KYE46_RS11240 (WP_219000712.1, 380 aa)
  S-sulfanyl-L-cysteinyl-[protein] + uridine(34) in tRNA + AH2 + ATP = 2-thiouridine(34) in tRNA + L-cysteinyl-[protein] + A + AMP + diphosphate + H(+)
- MnmC, tRNA U34 5-methylaminomethyl-2-thiouridine-forming methyltransferase MnmC (COG4121; EC 2.1.1.61): KYE46_RS01600 (WP_219003005.1, 218 aa)
  5-aminomethyl-2-thiouridine(34) in tRNA + S-adenosyl-L-methionine = 5-methylaminomethyl-2-thiouridine(34) in tRNA + S-adenosyl-L-homocysteine + H(+)
- MnmE, tRNA U34 5-carboxymethylaminomethyl modifying GTPase MnmE/TrmE (COG0486): KYE46_RS01695 (WP_219003029.1, 427 aa)
- MnmG, tRNA U34 5-carboxymethylaminomethyl modifying enzyme MnmG/GidA (COG0445): KYE46_RS01700 (WP_219003030.1, 624 aa)
- PcnB, tRNA nucleotidyltransferase/poly(A) polymerase (COG0617; EC 2.7.7.72): KYE46_RS01410 (WP_219002963.1, 379 aa)
  a tRNA precursor + 2 CTP + ATP = a tRNA with a 3' CCA end + 3 diphosphate
- QueA, S-adenosylmethionine:tRNA-ribosyltransferase-isomerase (queuine synthetase) (COG0809; EC 2.4.99.17): KYE46_RS11410 (WP_219000739.1, 359 aa)
  7-aminomethyl-7-carbaguanosine(34) in tRNA + S-adenosyl-L-methionine = epoxyqueuosine(34) in tRNA + adenine + L-methionine + 2 H(+)
- QueG, Epoxyqueuosine reductase QueG (queuosine biosynthesis) (COG1600; EC 1.17.99.6): KYE46_RS02065 (WP_219003132.1, 343 aa), KYE46_RS14000 (WP_219001319.1, 1068 aa)
  epoxyqueuosine(34) in tRNA + AH2 = queuosine(34) in tRNA + A + H2O
- SelU, tRNA 2-selenouridine synthase SelU, contains rhodanese domain (COG2603; EC 2.5.1.-): KYE46_RS05360 (WP_219003989.1, 348 aa)
- SpoU, tRNA G18 (ribose-2'-O)-methylase SpoU (COG0566; EC 2.1.1.34): KYE46_RS08450 (WP_219004881.1, 260 aa)
  guanosine(18) in tRNA + S-adenosyl-L-methionine = 2'-O-methylguanosine(18) in tRNA + S-adenosyl-L-homocysteine + H(+)
- TadA, tRNA(Arg) A34 adenosine deaminase TadA (COG0590; EC 3.5.4.33): KYE46_RS14630 (WP_219001517.1, 149 aa)
  adenosine(34) in tRNA + H2O + H(+) = inosine(34) in tRNA + NH4(+)
- RluF, tRNA(Tyr)-35 pseudouridylate synthase RluF (COG1187): KYE46_RS13000 (WP_219001042.1, 180 aa), KYE46_RS14635 (WP_219001519.1, 309 aa)
- Tgt, Queuine/archaeosine tRNA-ribosyltransferase (COG0343; EC 2.4.2.29): KYE46_RS11310 (WP_219000721.1, 376 aa)
  7-aminomethyl-7-carbaguanine + guanosine(34) in tRNA = 7-aminomethyl-7-carbaguanosine(34) in tRNA + guanine
- TilS, tRNA(Ile)-lysidine synthase TilS/MesJ or tRNA-C32 2-thiocytidine synthase TtcA (COG0037; EC 6.3.4.19;EC 2.8.1.-): KYE46_RS15580 (WP_247716857.1, 404 aa)
  cytidine(34) in tRNA(Ile2) + L-lysine + ATP = lysidine(34) in tRNA(Ile2) + AMP + diphosphate + H(+)
- Trm4, tRNA-C34 or C48 C5-methylase Trm4/Trm9 (COG0144; EC:2.1.1.229;EC 2.1.1.-): KYE46_RS02705 (WP_219003285.1, 410 aa), KYE46_RS11745 (WP_219000802.1, 387 aa)
  5-(carboxymethyl)uridine(34) in tRNA + S-adenosyl-L-methionine = 5-(2-methoxy-2-oxoethyl)uridine(34) in tRNA + S-adenosyl-L-homocysteine
- Trm7, tRNA-C32/G34 (ribose-2'-O)-methylase Trm7 (COG0293; EC 2.1.1.205): KYE46_RS11760 (WP_219000805.1, 244 aa)
  cytidine(32)/guanosine(34) in tRNA + 2 S-adenosyl-L-methionine = 2'-O-methylcytidine(32)/2'-O-methylguanosine(34) in tRNA + 2 S-adenosyl-L-homocysteine + 2 H(+)
- TrmA, tRNA/tmRNA/rRNA uracil-C5-methylase, TrmA/RlmC/RlmD family (COG2265; EC 2.1.1.35;EC 2.1.1.189;EC 2.1.1.190): KYE46_RS01425 (WP_219002968.1, 408 aa)
  uridine(54) in tRNA + S-adenosyl-L-methionine = 5-methyluridine(54) in tRNA + S-adenosyl-L-homocysteine + H(+); uridine(747) in 23S rRNA + S-adenosyl-L-methionine = 5-methyluridine(747) in 23S rRNA + S-adenosyl-L-homocysteine + H(+); uridine(1939) in 23S rRNA + S-adenosyl-L-methionine = 5-methyluridine(1939) in 23S rRNA + S-adenosyl-L-homocysteine + H(+)
- TrmFO, Folate-dependent tRNA-U54 methylase TrmFO/GidA (COG1206; EC 2.1.1.74): KYE46_RS11195 (WP_219000703.1, 453 aa)
  (1) uridine(54) in tRNA + (6R)-5,10-methylene-5,6,7,8-tetrahydrofolate + NADH + H(+) = 5-methyluridine(54) in tRNA + (6S)-5,6,7,8-tetrahydrofolate + NAD(+). (2) uridine(54) in tRNA + (6R)-5,10-methylene-5,6,7,8-tetrahydrofolate + NADPH + H(+) = 5-methyluridine(54) in tRNA + (6S)-5,6,7,8-tetrahydrofolate + NADP(+)
- TrmJ, tRNA-C32,U32 (ribose-2'-O)-methylase TrmJ or a related methyltransferase (COG0565; EC 2.1.1.200): KYE46_RS10890 (WP_219000648.1, 260 aa)
  (1) cytidine(32) in tRNA + S-adenosyl-L-methionine = 2'-O-methylcytidine(32) in tRNA + S-adenosyl-L-homocysteine + H(+). (2) uridine(32) in tRNA + S-adenosyl-L-methionine = 2'-O-methyluridine(32) in tRNA + S-adenosyl-L-homocysteine + H(+)
- CmoB, tRNA-U34 carboxymethyltransferase CmoB (COG0500; EC 2.5.1.-): KYE46_RS15825 (WP_219001932.1, 218 aa)
- CmoM, tRNA-U34 5-carboxymethoxyuridine methylase CmoM (COG2227; EC:2.1.1.-): KYE46_RS00235 (WP_219002583.1, 199 aa), KYE46_RS02185 (WP_219003159.1, 253 aa), KYE46_RS09090 (WP_219000312.1, 204 aa)
- TapT, tRNA-U47 aminocarboxypropyltransferase TapT (COG1187; EC:2.5.1.25): KYE46_RS13000 (WP_219001042.1, 180 aa), KYE46_RS14635 (WP_219001519.1, 309 aa)
  a uridine in tRNA + S-adenosyl-L-methionine = a 3-[(3S)-3-amino-3-carboxypropyl]uridine in tRNA + S-methyl-5'-thioadenosine + H(+)
- TrmL, tRNA(Leu) C34 or U34 (ribose-2'-O)-methylase TrmL, contains SPOUT domain (COG0219; EC 2.1.1.207): KYE46_RS04855 (WP_247716916.1, 172 aa)
  (1) cytidine(34) in tRNA + S-adenosyl-L-methionine = 2'-O-methylcytidine(34) in tRNA + S-adenosyl-L-homocysteine + H(+). (2) 5-carboxymethylaminomethyluridine(34) in tRNA(Leu) + S-adenosyl-L-methionine = 5-carboxymethylaminomethyl-2'-O-methyluridine(34) in tRNA(Leu) + S-adenosyl-L-homocysteine + H(+)
- TrmN6, tRNA1(Val) A37 N6-methylase TrmN6 (COG4123; EC 2.1.1.223): KYE46_RS00310 (WP_219002613.1, 239 aa)
  adenosine(37) in tRNA1(Val) + S-adenosyl-L-methionine = N(6)-methyladenosine(37) in tRNA1(Val) + S-adenosyl-L-homocysteine + H(+)
- Trm14, tRNA-G6 N2-methylase Trm14 (COG0116; EC 2.1.1.256): KYE46_RS01225 (WP_219002897.1, 373 aa)
  guanosine(6) in tRNA + S-adenosyl-L-methionine = N(2)-methylguanosine(6) in tRNA + S-adenosyl-L-homocysteine + H(+)
- TruA, tRNA-U38,U39,U40 pseudouridine synthase TruA (COG0101; EC 5.4.99.12): KYE46_RS05445 (WP_219004016.1, 261 aa)
  uridine(38/39/40) in tRNA = pseudouridine(38/39/40) in tRNA
- TruB, tRNA-U55 pseudouridine synthase TruB (COG0130; EC 5.4.99.25): KYE46_RS02730 (WP_219003295.1, 301 aa)
  uridine(55) in tRNA = pseudouridine(55) in tRNA
Not found in this genome: MiaE (COG4445), TcdA (COG1179), Bud32 (COG3642), Pcc1 (COG2892), Trm11 (COG1041), QueC (COG0603), QueD (COG0720), QueE (COG0602), QueFC (COG0780), CCA1 (COG1746), Cgi121 (COG1617), Gcd14 (COG2519), Pus10 (COG1258), SEN2 (COG1676), Tan1 (COG1818), Thg1 (COG4021), TiaS (COG1571), TmcA (COG1444), TmcAL (COG1323), Trl1 (COG5324), Trm5 (COG2520), Dcm (COG0270), TrmK (COG2384), TrmO (COG1720), TrmR (COG4122), TrmY (COG1901), Trm1 (COG1867), Trm10 (COG2419), TruD (COG0585), Tyw1 (COG0731), Tyw3 (COG1590),  (COG2117)
